MapMan bin: Cell cycle organisation > DNA replication > initiation > GINS DNA replication fork maintenance complex > component SLD5
Species: Quercus lobata
Database: MapMan bin assignment (PLAZA 5.0)
Identifier: 13.2.2.5.4
Parent bin: Cell cycle organisation > DNA replication > initiation > GINS DNA replication fork maintenance complex

Genes assigned to this bin (1):
- QL06p012630
